Lipoprotein biosynthesis (N-acyl transfer) in Janibacter limosus

Class: Protein modification. Proteins placed by automatic annotation (unreviewed entries).

Member: apolipoprotein N-acyltransferase (EC 2.3.1.269). Genes: lnt (EXU32_07165, A0A4P6MX92)
  N-terminal S-1,2-diacyl-sn-glyceryl-L-cysteinyl-[lipoprotein] + a glycerophospholipid = N-acyl-S-1,2-diacyl-sn-glyceryl-L-cysteinyl-[lipoprotein] + a 2-acyl-sn-glycero-3-phospholipid + H(+) [RHEA:48228]
